# DNA damage response > homologous recombination repair (HR) > repair factor (MDC1)

Organism: Lolium perenne
Source: MapMan bin assignment (PLAZA 5.0)

Genes assigned to this bin (2):
- V3.Lp_chr3_0G23808
- V3.Lp_chr1_0G3428

Identifier: 14.3.5
Parent bin: DNA damage response > homologous recombination repair (HR)
